L-serine biosynthesis in Raineya orbicola

Class: Amino-acid biosynthesis. Proteins placed by automatic annotation (unreviewed entries).

Sub-pathway: L-serine from 3-phospho-D-glycerate
Step 1 of 3: phosphoglycerate dehydrogenase (EC 1.1.1.95); 2-oxoglutarate reductase (EC 1.1.1.399). Genes: Rain11_1990 (A0A2N3IBK1)
  (2R)-3-phosphoglycerate + NAD(+) = 3-phosphooxypyruvate + NADH + H(+) [RHEA:12641]
  (R)-2-hydroxyglutarate + NAD(+) = 2-oxoglutarate + NADH + H(+) [RHEA:49612]
Step 2 of 3: phosphoserine transaminase (EC 2.6.1.52). Genes: Rain11_0300 (A0A2N3IJQ9)
  O-phospho-L-serine + 2-oxoglutarate = 3-phosphooxypyruvate + L-glutamate [RHEA:14329]
  4-(phosphooxy)-L-threonine + 2-oxoglutarate = (R)-3-hydroxy-2-oxo-4-phosphooxybutanoate + L-glutamate [RHEA:16573]
